Riboflavin biosynthesis in Mycolicibacterium gilvum Spyr1

Class: Cofactor biosynthesis. Proteins placed by automatic annotation (unreviewed entries).

Sub-pathway: 2-hydroxy-3-oxobutyl phosphate from D-ribulose 5-phosphate
Step 1 of 1: 3,4-dihydroxy-2-butanone-4-phosphate synthase (EC 4.1.99.12); GTP cyclohydrolase II (EC 3.5.4.25). Genes: ribBA (Mspyr1_30610, E6TCB1)
  D-ribulose 5-phosphate = (2S)-2-hydroxy-3-oxobutyl phosphate + formate + H(+) [RHEA:18457]
  GTP + 4 H2O = 2,5-diamino-6-hydroxy-4-(5-phosphoribosylamino)-pyrimidine + formate + 2 phosphate + 3 H(+) [RHEA:23704]

Sub-pathway: 5-amino-6-(D-ribitylamino)uracil from GTP
Step 2 of 4: diaminohydroxyphosphoribosylaminopyrimidine deaminase (EC 3.5.4.26); 5-amino-6-(5-phosphoribosylamino)uracil reductase (EC 1.1.1.193). Genes: Mspyr1_30680 (E6TCB8)
  2,5-diamino-6-hydroxy-4-(5-phosphoribosylamino)-pyrimidine + H2O + H(+) = 5-amino-6-(5-phospho-D-ribosylamino)uracil + NH4(+) [RHEA:21868]
  5-amino-6-(5-phospho-D-ribitylamino)uracil + NADP(+) = 5-amino-6-(5-phospho-D-ribosylamino)uracil + NADPH + H(+) [RHEA:17845]

Sub-pathway: riboflavin from 2-hydroxy-3-oxobutyl phosphate and 5-amino-6-(D-ribitylamino)uracil
Step 1 of 2: 6,7-dimethyl-8-ribityllumazine synthase (EC 2.5.1.78). Genes: ribH (Mspyr1_30600, E6TCB0)
  (2S)-2-hydroxy-3-oxobutyl phosphate + 5-amino-6-(D-ribitylamino)uracil = 6,7-dimethyl-8-(1-D-ribityl)lumazine + phosphate + 2 H2O + H(+) [RHEA:26152]

Not placed at a step:
Other members. Genes: Mspyr1_25850 (E6TK72)
